One subsystem of EMBL GEMs Clostridium chromiireducens DSM 23318, a genome-scale metabolic model of Clostridium chromiireducens DSM 23318: 5 reactions and 5 genes.
The model file names no subsystems; reactions are grouped by the subsystem or pathway that their identifiers have in BiGG, VMH, KEGG or MetaCyc, so a group may be only a fragment of its pathway.

- DCMP + H+ + H2O <=> DUMP + Ammonium in the cytosol. DCMP deaminase (EC 3.5.4.12), encoded by WP_079438913.1.
- CTP + H+ + H2O => Ammonium + UTP in the cytosol. DCTP deaminase (EC 3.5.4.13), encoded by WP_079440488.1.
- Cytosine + Alpha-D-Ribose 1-phosphate => Cytidine + Phosphate in the cytosol. Pyrimidine-nucleoside phosphorylase (cytosine) (EC 2.4.2.2), encoded by WP_079441511.1.
- Cytidine + ITP => CMP + H+ + IDP in the cytosol. ITP:cytidine 5'-phosphotransferase (EC 2.7.1.48), encoded by WP_079440096.1.
- ITP + Uridine => H+ + IDP + UMP in the cytosol. Uridine kinase (ITP:Uridine) (EC 2.7.1.48), encoded by WP_079439364.1 or WP_079440096.1.

Genes: WP_079438913.1, WP_079440488.1, WP_079440096.1, WP_079441511.1, WP_079439364.1

Subsystem: Pyrimidine metabolism